Pyridoxal phosphate biosynthesis in Temperatibacter marinus NBRC 110045

Genome GCF_031598375.1 (Alphaproteobacteria); 5 of 8 orthologous groups present.

- PdxB, 4-phosphoerythronate dehydrogenase (COG1052; EC 1.1.1.290): QGN29_RS07280 (WP_310797191.1, 328 aa)
  4-phospho-D-erythronate + NAD(+) = (R)-3-hydroxy-2-oxo-4-phosphooxybutanoate + NADH + H(+)
- dxs, Deoxyxylulose-5-phosphate synthase (COG1154; EC 2.2.1.7): QGN29_RS10290 (WP_310797766.1, 643 aa)
  D-glyceraldehyde 3-phosphate + pyruvate + H(+) = 1-deoxy-D-xylulose 5-phosphate + CO2
- pdxA, 4-hydroxy-L-threonine phosphate dehydrogenase PdxA (COG1995; EC 1.1.1.262): QGN29_RS12365 (WP_310798179.1, 338 aa)
  4-(phosphooxy)-L-threonine + NAD(+) = 3-amino-2-oxopropyl phosphate + CO2 + NADH
- pdxJ, Pyridoxine 5'-phosphate synthase PdxJ (COG0854; EC 2.6.99.2): QGN29_RS10520 (WP_310797815.1, 246 aa)
  3-amino-2-oxopropyl phosphate + 1-deoxy-D-xylulose 5-phosphate = pyridoxine 5'-phosphate + phosphate + 2 H2O + H(+)
- pdxH, Pyridoxine/pyridoxamine 5'-phosphate oxidase (COG0259; EC 1.4.3.5): QGN29_RS10340 (WP_310797776.1, 197 aa)
  (1) pyridoxamine 5'-phosphate + O2 + H2O = pyridoxal 5'-phosphate + H2O2 + NH4(+). (2) pyridoxine 5'-phosphate + O2 = pyridoxal 5'-phosphate + H2O2
Not found in this genome: pdxK (COG2240), SNZ1 (COG0214), SNZ2 (COG0311)
